L-methionine degradation I (to L-homocysteine)

Organism: Oryza punctata
Source: OpunctataCyc enzyme list, placed on PMN pathways by enzyme name (computationally predicted pathway/genome database)

Reactions in order:
1. ATP + L-methionine + H2O => S-adenosyl-L-methionine + phosphate + diphosphate (EC 2.5.1.6; S-ADENMETSYN-RXN)
   enzyme: methionine adenosyltransferase, encoded by OPUNC05G02320, OPUNC01G11970, OPUNC01G13300
2. S-adenosyl-L-methionine + a demethylated methyl acceptor => S-adenosyl-L-homocysteine + a methylated methyl acceptor + H+ (EC 2.1.1; RXN-7605)
   no enzyme is linked to this step in the database
3. S-adenosyl-L-homocysteine + H2O => L-homocysteine + adenosine (EC 3.3.1.1; ADENOSYLHOMOCYSTEINASE-RXN)
   enzyme: adenosylhomocysteinase, encoded by OPUNC11G10840

Genes (4): OPUNC05G02320, OPUNC01G11970, OPUNC01G13300, OPUNC11G10840

Identifier: METHIONINE-DEG1-PWY
Pathway class: L-methionine Degradation
Evidence in the reference record: computational

Summary (from the reference record of this pathway):
In the degradation pathway shown here, L-methionine is first metabolized toS-adenosyl-L-methionine (SAM), a compound that mediates most biological methylations. In the second reaction, the S-methyl group is transferred to other acceptors in a transmethylation step. The product, S-adenosyl-L-homocysteine, is then hydrolyzed to L-homocysteine and adenosine. L-homocysteine is a branch point. In rats and humans approximately half of the homocysteine formed is remethylated back to methionine via two salvage pathways, one involving methionine synthase (EC 2.1.1.13), and the other involving betaine-homocysteine S-methyltransferase (EC 2.1.1.5) (see methionine salvage II (mammalia)). The remainder of the homocysteine is degraded further. The first step is the condensation with serine to form L-cystathionine. cystathionine γ-lyase catalyzes cleavage of the C-γ-S bond of L-cystathionine, yielding L-cysteine, 2-oxobutanoate and ammonia in a transsulfuration reaction (see cysteine biosynthesis/homocysteine degradation) [PMID 3309559, 15539209].
